Spermidine biosynthesis in Heyndrickxia ginsengihumi

Class: Amine and polyamine biosynthesis. Proteins placed by automatic annotation (unreviewed entries).

Sub-pathway: spermidine from putrescine
Step 1 of 1: spermidine synthase (EC 2.5.1.16). Genes: speE (G4D61_00405, A0A0A6Y389)
  S-adenosyl 3-(methylsulfanyl)propylamine + putrescine = S-methyl-5'-thioadenosine + spermidine + H(+) [RHEA:12721]
